GMP biosynthesis in Pedobacter africanus

Class: Purine metabolism. Proteins placed by automatic annotation (unreviewed entries).

Sub-pathway: GMP from XMP (L-Gln route)
Step 1 of 1: GMP synthase (glutamine-hydrolyzing) (EC 6.3.5.2). Genes: guaA (SAMN04488524_4484, A0A1W2E7W0)
  XMP + L-glutamine + ATP + H2O = GMP + L-glutamate + AMP + diphosphate + 2 H(+) [RHEA:11680]
